One subsystem of Path2Models BMID000000141332, a genome-scale metabolic model of Sulfurihydrogenibium sp. (strain YO3AOP1): 1 reaction and 1 gene.
The model assigns no subsystems; reactions are grouped by the KEGG pathway of their KEGG reaction, so a group may be only a fragment of its pathway. Arrows are two-way because the pipeline did not curate directions.

- Dimethylallyl diphosphate + polynucleotide ⇌ diphosphate(3-) + tRNA containing 6-isopentenyladenosine in the intracellular. delta2-isopentenyl-diphosphate:tRNA isopentenyltransferase (EC 2.5.1.75, 2.5.1.8), encoded by SYO3AOP1_1307.

Subsystem: Zeatin biosynthesis